Tetrahydrofolate interconversion in Gluconobacter kanchanaburiensis NBRC 103587

Class: One-carbon metabolism. Proteins placed by automatic annotation (unreviewed entries).

Member: glycine hydroxymethyltransferase (EC 2.1.2.1); D-alanine 2-hydroxymethyltransferase (EC 2.1.2.7). Genes: glyA (GKA01_18940, A0A511BFW1)
  (6R)-5,10-methylene-5,6,7,8-tetrahydrofolate + glycine + H2O = (6S)-5,6,7,8-tetrahydrofolate + L-serine [RHEA:15481]
  (6R)-5,10-methylene-5,6,7,8-tetrahydrofolate + D-alanine + H2O = 2-methylserine + (6S)-5,6,7,8-tetrahydrofolate [RHEA:10064]
Member: methylenetetrahydrofolate dehydrogenase (NADP(+)) (EC 1.5.1.5); methenyltetrahydrofolate cyclohydrolase (EC 3.5.4.9). Genes: folD (GKA01_17870, A0A511B817)
  (6R)-5,10-methylene-5,6,7,8-tetrahydrofolate + NADP(+) = (6R)-5,10-methenyltetrahydrofolate + NADPH [RHEA:22812]
  (6R)-5,10-methenyltetrahydrofolate + H2O = (6R)-10-formyltetrahydrofolate + H(+) [RHEA:23700]
